# Nucleotide excision repair - Nitrospirillum viridazoti
KEGG pathway nao03420
Organism: Nitrospirillum viridazoti (Prokaryotes > Bacteria > Alphaproteobacteria > Nitrospirillum)
Genes are placed on KEGG's reference pathway by orthology. The organism may not use every step.
Class: Genetic Information Processing > Replication and repair

Nucleotide excision repair (NER) is a mechanism to recognize and repair bulky DNA damage caused by compounds, environmental carcinogens, and exposure to UV-light. In humans hereditary defects in the NER pathway are linked to at least three diseases: xeroderma pigmentosum (XP), Cockayne syndrome (CS), and trichothiodystrophy (TTD). The repair of damaged DNA involves at least 30 polypeptides within two different sub-pathways of NER known as transcription-coupled repair (TCR-NER) and global genome repair (GGR-NER). TCR refers to the expedited repair of lesions located in the actively transcribed strand of genes by RNA polymerase II (RNAP II). In GGR-NER the first step of damage recognition involves XPC-hHR23B complex together with XPE complex (in prokaryotes, uvrAB complex). The following steps of GGR-NER and TCR-NER are similar.

Genes
* mfd (Y958_06330): transcription-repair coupling factor [K03723; EC 5.6.2.4]
* Y958_15685: excinuclease ABC subunit
* Y958_18035: excinuclease ABC subunit
* Y958_02795: excinuclease ABC subunit
* Y958_02770: excinuclease ABC subunit
